# Oxidative phosphorylation - Streptomyces coralus
KEGG pathway scoa00190
Organism: Streptomyces coralus (Prokaryotes > Bacteria > Actinomycetota > Streptomyces)
The steps and any description are KEGG's general ones. This genome's genes are matched to them by orthology.
Class: Metabolism > Energy metabolism

Reactions:
  Succinate + Quinone => Fumarate + Hydroquinone. Quinone + Succinate <=> Hydroquinone + Fumarate (R02164, EC 1.3.5.1). Catalysed by succinate dehydrogenase flavoprotein subunit: QU709_03410, QU709_04195, QU709_14050, sdhA (QU709_15505); succinate dehydrogenase iron-sulfur subunit: QU709_03405, QU709_14055, QU709_15510; succinate dehydrogenase cytochrome b subunit: QU709_03415, sdhC (QU709_15495); succinate dehydrogenase membrane anchor subunit: QU709_15500.
  Ubiquinone + NADH + H+ => Ubiquinol + NAD+. Ubiquinone + NADH + H+ + 4 H+ <=> Ubiquinol + NAD+ + 4 H+ (R11945, EC 7.1.1.2). Catalysed by NADH-quinone oxidoreductase subunit A: QU709_03970, QU709_16865, QU709_17120; NADH-quinone oxidoreductase subunit B: QU709_16860, QU709_17115; NADH-quinone oxidoreductase subunit C: QU709_16855, QU709_17110; NADH-quinone oxidoreductase subunit D: QU709_17105, QU709_18130; NADH-quinone oxidoreductase subunit E: nuoE (QU709_17100); NADH-quinone oxidoreductase subunit F: QU709_06335, nuoF (QU709_17095); NADH-quinone oxidoreductase subunit G: QU709_17090; NADH-quinone oxidoreductase subunit H: QU709_03960, QU709_16850, nuoH (QU709_17085); NADH-quinone oxidoreductase subunit I: QU709_16845, nuoI (QU709_17080); NADH-quinone oxidoreductase subunit J: QU709_03955, QU709_16840, QU709_17075; NADH-quinone oxidoreductase subunit K: nuoK (QU709_16835), nuoK (QU709_17070); NADH-quinone oxidoreductase subunit L: QU709_03945, QU709_16830, nuoL (QU709_17065); NADH-quinone oxidoreductase subunit M: QU709_03940, QU709_16825, QU709_17060; NADH-quinone oxidoreductase subunit N: QU709_03935, QU709_16820, nuoN (QU709_17055); NAD(P)H-quinone oxidoreductase subunit 4L: nuoK (QU709_03950).

Other genes on the map:
  QU709_06985: FAD-dependent oxidoreductase [K03885; EC 1.6.5.9]
  QU709_19770: FAD-dependent oxidoreductase [K03885; EC 1.6.5.9]
  QU709_22370: NAD(P)/FAD-dependent oxidoreductase [K03885; EC 1.6.5.9]
  QU709_25405: NAD(P)/FAD-dependent oxidoreductase [K03885; EC 1.6.5.9]
  QU709_43470: NAD(P)/FAD-dependent oxidoreductase [K03885; EC 1.6.5.9]
  QU709_45095: FAD-dependent oxidoreductase [K03885; EC 1.6.5.9]
  QU709_32030: Rieske 2Fe-2S domain-containing protein [K03890; EC 7.1.1.8]
  QU709_00790: cytochrome bc complex cytochrome b subunit [K03891; EC 7.1.1.8]
  QU709_32035: cytochrome bc complex cytochrome b subunit [K03891; EC 7.1.1.8]
  QU709_32695: cytochrome bc complex cytochrome b subunit [K03891; EC 7.1.1.8]
  QU709_32025: c-type cytochrome [K03889; EC 7.1.1.8]
  QU709_33365: heme o synthase [K02257; EC 2.5.1.141]
  QU709_32005: cytochrome c oxidase subunit 4 [K27109; EC 7.1.1.9]
  QU709_32020: heme-copper oxidase subunit III [K02276; EC 7.1.1.9]
  ctaD (QU709_32000): cytochrome c oxidase subunit I [K02274; EC 7.1.1.9]
  ctaD (QU709_34560): cytochrome c oxidase subunit I [K02274; EC 7.1.1.9]
  coxB (QU709_31995): cytochrome c oxidase subunit II [K02275; EC 7.1.1.9]
  QU709_33380: COX15/CtaA family protein [K02259; EC 1.17.99.9]
  QU709_21285: cytochrome ubiquinol oxidase subunit I [K00425; EC 7.1.1.7]
  cydB (QU709_21290): cytochrome d ubiquinol oxidase subunit II [K00426; EC 7.1.1.7]
  atpA (QU709_12740): F0F1 ATP synthase subunit alpha [K02111; EC 7.1.2.2, 7.2.2.1]
  atpD (QU709_12730): F0F1 ATP synthase subunit beta [K02112; EC 7.1.2.2, 7.2.2.1]
  QU709_12735: F0F1 ATP synthase subunit gamma [K02115]
  QU709_12745: F0F1 ATP synthase subunit delta [K02113]
  QU709_12725: F0F1 ATP synthase subunit epsilon [K02114]
  atpB (QU709_12760): F0F1 ATP synthase subunit A [K02108]
  QU709_12750: F0F1 ATP synthase subunit B [K02109]
  atpE (QU709_12755): ATP synthase F0 subunit C [K02110]
  QU709_18215: inorganic diphosphatase [K01507; EC 3.6.1.1]
  QU709_22630: RNA degradosome polyphosphate kinase [K00937; EC 2.7.4.1]
  ppk2 (QU709_13185): polyphosphate kinase 2 [K22468; EC 2.7.4.34]

Modules complete in this genome:
  NADH:quinone oxidoreductase, prokaryotes (M00144)
  Succinate dehydrogenase, prokaryotes (M00149)
  Cytochrome bc1 complex respiratory unit (M00151)
  Cytochrome c oxidase, prokaryotes (M00155)
  F-type ATPase, prokaryotes and chloroplasts (M00157)
